Pathway: RNA degradation - Bacillus kandeliae
KEGG pathway bkn03018
Organism: Bacillus kandeliae (Prokaryotes > Bacteria > Bacilli > Bacillus)
Projected from a reference pathway through KEGG orthologs, so not all of it need apply to this organism.
Only part of this genome's gene assignments is listed here.
Class: Genetic Information Processing > Folding, sorting and degradation

The correct processing, quality control and turnover of cellular RNA molecules are critical to many aspects in the expression of genetic information. In eukaryotes, two major pathways of mRNA decay exist and both pathways are initiated by poly(A) shortening of the mRNA. In the 5' to 3' pathway, this is followed by decapping which then permits the 5' to 3' exonucleolytic degradation of transcripts. In the 3' to 5' pathway, the exosome, a large multisubunit complex, plays a key role. The exosome exists in archaeal cells, too. In bacteria, endoribonuclease E, a key enzyme involved in RNA decay and processing, organizes a protein complex called degradosome. RNase E or R interacts with the phosphate-dependent exoribonuclease polynucleotide phosphorylase, DEAD-box helicases, and additional factors in the RNA-degrading complex.

Genes
* pfkA (WDJ61_13610): 6-phosphofructokinase 1 [K00850; EC 2.7.1.11]
* pnp (WDJ61_07060): polyribonucleotide nucleotidyltransferase [K00962; EC 2.7.7.8]
* eno (WDJ61_15775): enolase 1/2/3 [K01689; EC 4.2.1.11]
* rho (WDJ61_17340): transcription termination factor Rho [K03628]
* recQ (WDJ61_03585): DNA helicase RecQ [K03654; EC 5.6.2.4]
* hfq (WDJ61_07305): host factor-I protein [K03666]
* dnaK (WDJ61_12565): molecular chaperone DnaK [K04043]
* groL (WDJ61_02460): chaperonin GroEL [K04077; EC 5.6.1.7]
* rnr (WDJ61_15760): ribonuclease R [K12573; EC 3.1.13.1]
* rny (WDJ61_07200): ribonucrease Y [K18682; EC 3.1.-.-]
